Protoheme biosynthesis in Cognatishimia activa

Class: Porphyrin-containing compound metabolism. Proteins placed by automatic annotation (unreviewed entries).

Sub-pathway: protoheme from protoporphyrin-IX
Step 1 of 1: protoporphyrin ferrochelatase (EC 4.98.1.1); coproporphyrin ferrochelatase (EC 4.99.1.9). Genes: hemH (TA5114_00394, A0A0P1ILV2)
  heme b + 2 H(+) = protoporphyrin IX + Fe(2+) [RHEA:22584]
  Fe-coproporphyrin III + 2 H(+) = coproporphyrin III + Fe(2+) [RHEA:49572]
